# cGMP-PKG signaling pathway - Lynx rufus (bobcat)
KEGG pathway lruf04022
Organism: Lynx rufus (bobcat) (Eukaryotes > Animals > Mammals > Carnivora)
Genes are placed on KEGG's reference pathway by orthology. The organism may not use every step.
Class: Environmental Information Processing > Signal transduction

Cyclic GMP (cGMP) is the intracellular second messenger that mediates the action of nitric oxide (NO) and natriuretic peptides (NPs), regulating a broad array of physiologic processes. The elevated intracellular cGMP level exerts its physiological action through two forms of cGMP-dependent protein kinase (PKG), cGMP-regulated phosphodiesterases (PDE2, PDE3) and cGMP-gated cation channels, among which PKGs might be the primary mediator. PKG1 isoform-specific activation of established substrates leads to reduction of cytosolic calcium concentration and/or decrease in the sensitivity of myofilaments to Ca2+ (Ca2+-desensitization), resulting in smooth muscle relaxation. In cardiac myocyte, PKG directly phosphorylates a member of the transient potential receptor canonical channel family, TRPC6, suppressing this nonselective ion channel's Ca2+ conductance, G-alpha-q agonist-induced NFAT activation, and myocyte hypertrophic responses. PKG also opens mitochondrial ATP-sensitive K+ (mitoKATP) channels and subsequent release of ROS triggers cardioprotection.

Interactions and regulation (reference wiring, genes placed by orthology):
  Key: -> activation, -| inhibition, => induced expression, =| repressed expression, --- binding, -+- dissociation, ..> indirect effect, -/- lost interaction, ... state change.
  AGTR1 group (AGTR1, EDNRA, EDNRB, ADRA1A, ADRA1B, ADRA1D, ADRA2A, ADRA2B, ADRA2C) -> GNA11/124528694 [GNAQ]; GNA12/GNA13
  AGTR1 group -> TRPC6 (indirect effect)
  GNA11/124528694 [GNAQ] -> PLCB4 group (PLCB4, PLCB1, PLCB3, PLCB2)
  PLCB4 group -> D-myo-Inositol 1,4,5-trisphosphate
  D-myo-Inositol 1,4,5-trisphosphate -> ITPR1/ITPR2/ITPR3
  GNA12/GNA13 -> RHOA (indirect effect)
  RHOA -> ROCK1/ROCK2
  ROCK1/ROCK2 -| PPP1CB group (PPP1CB, PPP1CA, PPP1CC, PPP1R12A) (phosphorylation)
  PPP1CB group -| MYL9 (phosphorylation)
  PPP3CB group (PPP3CB, PPP3CA, PPP3CC, PPP3R2, PPP3R1) -> NFATC1 group (NFATC1, NFATC2, NFATC3, NFATC4) (dephosphorylation)
  NFATC1 group --- MEF2A group (MEF2A, MEF2B, MEF2C, MEF2D); the complex of GATA4 + SRF
  NFATC1 group => MYH6/124508195 [MYH6_7]; NPPB; TRPC6
  Calcium cation -> CALM2 group (CALM2, CALML4, CALM3, CALM1, CALML6, 124502502 [CALM], 124502628 [CALM])
  CALM2 group -> MYLK2/MYLK3/MYLK
  MYLK2/MYLK3/MYLK -> MYL9 (phosphorylation)
  NPPA -> NPR1
  NPR1 -> 3',5'-Cyclic GMP
  3',5'-Cyclic GMP -> PRKG1/PRKG2; CNGA1/CNGB1; PDE2A
  3',5'-Cyclic GMP -| PDE3A/PDE3B
  PRKG1/PRKG2 -> SLC8A1/SLC8A2/SLC8A3; ATP1A3 group (ATP1A3, ATP1A1, ATP1B1, ATP1B4, ATP1B2, ATP1B3, FXYD2, 124521784 [ATP1A], 124521786 [ATP1A]); ATP2B1 group (ATP2B1, ATP2B4, ATP2B2, ATP2B3)
  PRKG1/PRKG2 -> PRKCE (indirect effect)
  PRKG1/PRKG2 -> KCNMA1 group (KCNMA1, KCNMB1, KCNMB2, KCNMB3, KCNMB4); RGS2; GTF2I; IRAG1; PLN; CREB1 group (CREB1, ATF2, ATF4, CREB3, CREB3L1, CREB3L4, CREB3L2, CREB3L3, CREB5, ATF6B); BAD; VASP; RAF1; PPP1CB group (phosphorylation)
  PRKG1/PRKG2 -| TRPC6; CACNA1C group (CACNA1C, CACNA1D, CACNA1F, CACNA1S); PLCB4 group (phosphorylation)
  RGS2 -| GNA11/124528694 [GNAQ] (indirect effect)
  KCNMA1 group -| CACNA1C group
  IRAG1 -| ITPR1/ITPR2/ITPR3
  PLN --- ATP2A3/ATP2A1/ATP2A2
  PRKCE -> KCNJ8
  RAF1 -> MAP2K1/MAP2K2 (phosphorylation)
  MAP2K1/MAP2K2 -> MAPK3/MAPK1 (phosphorylation)
  NPPB -> NPR1
  NPPC -> NPR2
  NPR2 -> 3',5'-Cyclic GMP
  ADCY1 group (ADCY1, ADCY2, ADCY3, ADCY4, ADCY5, ADCY6, ADCY7, ADCY8, ADCY9) -> 3',5'-Cyclic AMP
  Hydrogen peroxide -> PRKCE (indirect effect)
  PRKCE -| VDAC1 group (VDAC1, VDAC2, VDAC3, SLC25A6, SLC25A5, SLC25A4, SLC25A31, PPIF, 124505439 [VDAC1], 124517976 [SLC25A4S])
  INS -> INSR
  INSR -> IRS1 group (IRS1, IRS2, IRS4, 124519412 [IRS3])
  IRS1 group -> PIK3CG
  PIK3CG -> AKT3/AKT2/AKT1
  AKT3/AKT2/AKT1 -> NOS3 (phosphorylation)
  NOS3 -> Nitric oxide
  Nitric oxide -> GUCY1A1
  GUCY1A1 -> 3',5'-Cyclic GMP
  KNG1 -> BDKRB2
  BDKRB2 -> GNAI3/GNAI2/GNAI1
  GNAI3/GNAI2/GNAI1 -> PIK3CG
  Adenosine -> ADORA1/ADORA3
  ADORA1/ADORA3 -> GNAI3/GNAI2/GNAI1
  OPRD1 -> GNAI3/GNAI2/GNAI1
  ADRB1/ADRB2/ADRB3 -> GNAI3/GNAI2/GNAI1
  GNAI3/GNAI2/GNAI1 -> NOS3

Genes:
  MYLK2 (124504387): myosin light chain kinase 2, skeletal/cardiac muscle [K00907; EC 2.7.11.18]
  MYLK3 (124511824): myosin light chain kinase 3-like isoform X1 [K00907; EC 2.7.11.18]
  MYLK (124526284): myosin light chain kinase, smooth muscle isoform X1 [K00907; EC 2.7.11.18]
  FXYD2 (124505287): sodium/potassium-transporting ATPase subunit gamma-like [K01538]
  ATP1A3 (124511730): sodium/potassium-transporting ATPase subunit alpha-3 [K01539; EC 7.2.2.13]
  ATP1A1 (124514655): sodium/potassium-transporting ATPase subunit alpha-1 isoform X1 [K01539; EC 7.2.2.13]
  124521784: sodium/potassium-transporting ATPase subunit alpha-4 [K01539; EC 7.2.2.13]
  124521786: sodium/potassium-transporting ATPase subunit alpha-2 [K01539; EC 7.2.2.13]
  ATP1B1 (124510240): sodium/potassium-transporting ATPase subunit beta-1 [K01540]
  ATP1B4 (124513979): protein ATP1B4 [K01540]
  ATP1B2 (124519654): sodium/potassium-transporting ATPase subunit beta-2 [K01540]
  ATP1B3 (124526389): sodium/potassium-transporting ATPase subunit beta-3-like [K01540]
  BAD (124505120): Bcl-2-antagonist of cell death [K02158]
  124502502: calmodulin-like protein 3 [K02183]
  124502628: calmodulin-like [K02183]
  CALM2 (124503379): calmodulin-1 [K02183]
  CALML4 (124508455): LOW QUALITY PROTEIN: calmodulin-like protein 4 [K02183]
  CALM3 (124510996): calmodulin-1 [K02183]
  CALM1 (124512578): calmodulin-1 [K02183]
  CALML6 (124514424): LOW QUALITY PROTEIN: calmodulin-like protein 6 [K02183]
  GTF2I (124519109): general transcription factor II-I isoform X1 [K03121]
  KNG1 (124526765): kininogen [K03898]
  BDKRB2 (124512289): bradykinin receptor B2 [K03916]
  ADRA1A (124520801): adrenergic receptor alpha-1A [K04135]
  ADRA1B (124507100): adrenergic receptor alpha-1B [K04136]
  ADRA1D (124504302): adrenergic receptor alpha-1D [K04137]
  ADRA2A (124506736): adrenergic receptor alpha-2A [K04138]
  ADRA2B (124502934): adrenergic receptor alpha-2B [K04139]
  ADRA2C (124522674): adrenergic receptor alpha-2C [K04140]
  ADRB1 (124507154): adrenergic receptor beta-1 [K04141]
  ADRB2 (124521571): adrenergic receptor beta-2 [K04142]
  ADRB3 (124519993): adrenergic receptor beta-3 [K04143]
  AGTR1 (124526985): angiotensin II receptor type 1 [K04166]
  EDNRA (124520812): endothelin receptor type A [K04197]
  EDNRB (124513142): endothelin receptor type B [K04198]
  OPRD1 (124516085): delta-type opioid receptor [K04213]
  ADORA1 (124510399): adenosine receptor A1 [K04265]
  ADORA3 (124516037): adenosine receptor A3 [K04268]
  GNA12 (124519214): guanine nucleotide-binding protein subunit alpha-12 [K04346]
  PPP3CB (124506908): serine/threonine-protein phosphatase 2B catalytic subunit [K04348; EC 3.1.3.16]
  PPP3CA (124519949): serine/threonine-protein phosphatase 2B catalytic subunit [K04348; EC 3.1.3.16]
  PPP3CC (124521006): serine/threonine-protein phosphatase 2B catalytic subunit [K04348; EC 3.1.3.16]
  RAF1 (124523760): RAF proto-oncogene serine/threonine-protein kinase isoform X1 [K04366; EC 2.7.11.1]
  MAP2K1 (124508471): dual specificity mitogen-activated protein kinase kinase 1 [K04368; EC 2.7.12.2]
  MAP2K2 (124524782): dual specificity mitogen-activated protein kinase kinase 2 isoform X1 [K04369; EC 2.7.12.2]
  MAPK3 (124517731): mitogen-activated protein kinase 3 isoform X1 [K04371; EC 2.7.11.24]
  MAPK1 (124519861): mitogen-activated protein kinase 1 [K04371; EC 2.7.11.24]
  ATF4 (124502100): cyclic AMP-dependent transcription factor ATF-4 [K04374]
  SRF (124528595): serum response factor [K04378]
  NFATC1 (124516980): nuclear factor of activated T-cells, cytoplasmic 1 [K04446]
  ATF2 (124514138): cyclic AMP-dependent transcription factor ATF-2 [K04450]
  MEF2C (124518869): MADS-box transcription enhancer factor 2C [K04454]
  AKT3 (124510270): RAC-gamma serine/threonine-protein kinase isoform X1 [K04456; EC 2.7.11.1]
  AKT2 (124511119): RAC-beta serine/threonine-protein kinase [K04456; EC 2.7.11.1]
  AKT1 (124512474): RAC-alpha serine/threonine-protein kinase [K04456; EC 2.7.11.1]
  RHOA (124523904): Ras homolog gene family, member A [K04513]
  ROCK1 (124517572): rho-associated protein kinase 1 isoform X1 [K04514; EC 2.7.11.39]
  INS (124527868): insulin [K04526]
  INSR (124523268): insulin receptor [K04527; EC 2.7.10.1]
  GNAI3 (124514443): guanine nucleotide-binding protein G(i) subunit alpha [K04630]
  GNAI2 (124523010): guanine nucleotide-binding protein G(i) subunit alpha [K04630]
  GNAI1 (124524167): guanine nucleotide-binding protein G(i) subunit alpha [K04630]
  124528694: guanine nucleotide-binding protein G(q) subunit alpha [K04634]
  GNA11 (124524235): guanine nucleotide-binding protein subunit alpha-11 [K04635]
  GNA13 (124513497): guanine nucleotide-binding protein subunit alpha-13 [K04639]
  CACNA1C (124501399): voltage-dependent calcium channel L type alpha-1C [K04850]
  CACNA1D (124522821): voltage-dependent calcium channel L type alpha-1D [K04851]
  CACNA1F (124509536): voltage-dependent calcium channel L type alpha-1F [K04853]
  CACNA1S (124510409): voltage-dependent calcium channel L type alpha-1S [K04857]
  KCNMA1 (124506931): potassium large conductance calcium-activated channel subfamily M alpha member 1 [K04936]
  KCNMB1 (124506910): potassium large conductance calcium-activated channel subfamily M beta member 1 [K04937]
  KCNMB2 (124526667): potassium large conductance calcium-activated channel subfamily M beta member 2 [K04938]
  KCNMB3 (124526692): potassium large conductance calcium-activated channel subfamily M beta member 3 [K04939]
  KCNMB4 (124502287): potassium large conductance calcium-activated channel subfamily M beta member 4 [K04941]
  CNGA1 (124521321): cyclic nucleotide gated channel alpha 1 [K04948]
  CNGB1 (124511857): cyclic nucleotide gated channel beta 1 [K04952]
  ITPR1 (124522957): inositol 1,4,5-triphosphate receptor type 1 [K04958]
  ITPR2 (124501326): inositol 1,4,5-triphosphate receptor type 2 [K04959]
  ITPR3 (124528059): inositol 1,4,5-triphosphate receptor type 3 [K04960]
  TRPC6 (124504816): short transient receptor potential channel 6 isoform X1 [K04969]
  KCNJ8 (124500964): potassium inwardly-rectifying channel subfamily J member 8 [K05001]
  SLC8A1 (124503962): solute carrier family 8 (sodium/calcium exchanger) [K05849]
  SLC8A2 (124510971): solute carrier family 8 (sodium/calcium exchanger) [K05849]
  SLC8A3 (124512356): solute carrier family 8 (sodium/calcium exchanger) [K05849]
  ATP2B1 (124502099): P-type Ca2+ transporter type 2B [K05850; EC 7.2.2.10]
  ATP2B4 (124510001): P-type Ca2+ transporter type 2B [K05850; EC 7.2.2.10]
  ATP2B2 (124524355): P-type Ca2+ transporter type 2B [K05850; EC 7.2.2.10]
  ATP2B3 (124525864): P-type Ca2+ transporter type 2B [K05850; EC 7.2.2.10]
  PLN (124528700): phospholamban [K05852]
  ATP2A3 (124512936): P-type Ca2+ transporter type 2A [K05853; EC 7.2.2.10]
  ATP2A1 (124517693): P-type Ca2+ transporter type 2A [K05853; EC 7.2.2.10]
  ATP2A2 (124518303): P-type Ca2+ transporter type 2A [K05853; EC 7.2.2.10]
  PLCB4 (124503791): phosphatidylinositol phospholipase C, beta [K05858; EC 3.1.4.11]
  PLCB1 (124503878): phosphatidylinositol phospholipase C, beta [K05858; EC 3.1.4.11]
  PLCB3 (124505119): phosphatidylinositol phospholipase C, beta [K05858; EC 3.1.4.11]
  PLCB2 (124508712): phosphatidylinositol phospholipase C, beta [K05858; EC 3.1.4.11]
  124505439: voltage-dependent anion channel protein 1 [K05862]
  VDAC1 (124515603): voltage-dependent anion channel protein 1 [K05862]
  SLC25A6 (124509313): solute carrier family 25 (mitochondrial adenine nucleotide translocator), member 4/5/6/31 [K05863]
  SLC25A5 (124513873): solute carrier family 25 (mitochondrial adenine nucleotide translocator), member 4/5/6/31 [K05863]
  124517976: solute carrier family 25 (mitochondrial adenine nucleotide translocator), member 4/5/6/31 [K05863]
  SLC25A4 (124520964): solute carrier family 25 (mitochondrial adenine nucleotide translocator), member 4/5/6/31 [K05863]
  SLC25A31 (124520991): solute carrier family 25 (mitochondrial adenine nucleotide translocator), member 4/5/6/31 [K05863]
  CREB1 (124516566): cyclic AMP-responsive element-binding protein 1 [K05870]
  PPP3R2 (124502506): serine/threonine-protein phosphatase 2B regulatory subunit [K06268]
  PPP3R1 (124504103): serine/threonine-protein phosphatase 2B regulatory subunit [K06268]
  PPP1CB (124502925): serine\/threonine-protein phosphatase PP1-beta catalytic subunit [K06269; EC 3.1.3.16]
  PPP1CA (124504709): serine\/threonine-protein phosphatase PP1-alpha catalytic subunit [K06269; EC 3.1.3.16]
  PPP1CC (124518235): serine\/threonine-protein phosphatase PP1-gamma catalytic subunit [K06269; EC 3.1.3.16]
  PPP1R12A (124501034): protein phosphatase 1 regulatory subunit 12A isoform X1 [K06270]
  VASP (124511018): vasodilator-stimulated phosphoprotein isoform X1 [K06274]
  IRS2 (124513679): insulin receptor substrate 2 [K07187]
  PRKG1 (124518603): cGMP-dependent protein kinase 1 [K07376; EC 2.7.11.12]
  ADCY1 (124524637): adenylate cyclase 1 [K08041; EC 4.6.1.1]
  ADCY2 (124508049): adenylate cyclase 2 [K08042; EC 4.6.1.1]
  ADCY3 (124503617): adenylate cyclase 3 [K08043; EC 4.6.1.1]
  ADCY4 (124508863): adenylate cyclase 4 [K08044; EC 4.6.1.1]
  ADCY5 (124526579): adenylate cyclase 5 [K08045; EC 4.6.1.1]
  ADCY6 (124501854): adenylate cyclase 6 [K08046; EC 4.6.1.1]
  ADCY7 (124511307): adenylate cyclase 7 [K08047; EC 4.6.1.1]
  ADCY8 (124507481): adenylate cyclase 8 [K08048; EC 4.6.1.1]
  ADCY9 (124517827): adenylate cyclase 9 [K08049; EC 4.6.1.1]
  CREB5 (124524308): cyclic AMP-responsive element-binding protein 5 [K09047]
  CREB3 (124501745): cyclic AMP-responsive element-binding protein 3 [K09048]
  CREB3L1 (124506275): cyclic AMP-responsive element-binding protein 3 [K09048]
  CREB3L4 (124521809): cyclic AMP-responsive element-binding protein 3 [K09048]
  CREB3L2 (124523866): cyclic AMP-responsive element-binding protein 3 [K09048]
  CREB3L3 (124524408): cyclic AMP-responsive element-binding protein 3 [K09048]
  ATF6B (124528650): cyclic AMP-dependent transcription factor ATF-6 beta [K09049]
  GATA4 (124521290): GATA-binding protein 4 [K09183]
  MEF2A (124517229): MADS-box transcription enhancer factor 2A [K09260]
  MEF2B (124524074): MADS-box transcription enhancer factor 2B [K09261]
  MEF2D (124521629): MADS-box transcription enhancer factor 2D [K09262]
  PPIF (124506936): peptidyl-prolyl isomerase F (cyclophilin D) [K09565; EC 5.2.1.8]
  GUCY1A1 (124520084): guanylate cyclase soluble subunit alpha-1 isoform X1 [K12318; EC 4.6.1.2]
  NPR1 (124521832): atrial natriuretic peptide receptor 1 [K12323; EC 4.6.1.2]
  NPR2 (124526032): atrial natriuretic peptide receptor 2 isoform X1 [K12324; EC 4.6.1.2]
  NPPA (124514414): natriuretic peptide A [K12334]
  NPPB (124514783): natriuretic peptide B [K12335]
  NPPC (124515937): natriuretic peptide C [K12336]
  IRAG1 (124504905): inositol 1,4,5-triphosphate receptor-associated 1 [K12337]
  MYL9 (124503723): myosin regulatory light polypeptide 9 isoform X1 [K12755]
  NOS3 (124524465): nitric-oxide synthase, endothelial [K13242; EC 1.14.13.39]
  PDE3B (124504956): cGMP-inhibited 3',5'-cyclic phosphodiesterase B [K13296; EC 3.1.4.17]
  PDE5A (124520551): cGMP-specific 3',5'-cyclic phosphodiesterase [K13762; EC 3.1.4.35]
  VDAC2 (124506927): voltage-dependent anion channel protein 2 [K15040]
  VDAC3 (124520533): voltage-dependent anion channel protein 3 [K15041]
  IRS1 (124516592): insulin receptor substrate 1 [K16172]
  NFATC2 (124502945): nuclear factor of activated T-cells, cytoplasmic 2 [K17332]
  NFATC3 (124511421): nuclear factor of activated T-cells, cytoplasmic 3 [K17333]
  NFATC4 (124508199): nuclear factor of activated T-cells, cytoplasmic 4 [K17334]
  ROCK2 (124504219): rho-associated protein kinase 2 [K17388; EC 2.7.11.39]
  124519412: insulin receptor substrate 3 [K17445]
  IRS4 (124513799): insulin receptor substrate 4 [K17446]
  MYH6 (124508194): myosin-6 [K17751]
  124508195: myosin-7 [K17751]
  PRKCE (124502915): protein kinase C epsilon type [K18050; EC 2.7.11.13]
  RGS2 (124509949): regulator of G-protein signaling 2 [K18154]
  PDE2A (124504896): cGMP-dependent 3',5'-cyclic phosphodiesterase [K18283; EC 3.1.4.17]
  PDE3A (124502072): cGMP-inhibited 3',5'-cyclic phosphodiesterase A [K19021; EC 3.1.4.17]
  PRKG2 (124520837): cGMP-dependent protein kinase 2 isoform X1 [K19477; EC 2.7.11.12]
  PIK3CG (124524498): phosphatidylinositol-4,5-bisphosphate 3-kinase catalytic subunit gamma [K21289; EC 2.7.1.153]
